L-proline biosynthesis in Methylorubrum populi BJ001

Class: Amino-acid biosynthesis. Proteins placed by automatic annotation (unreviewed entries).

Sub-pathway: L-glutamate 5-semialdehyde from L-glutamate
Step 1 of 2: glutamate 5-kinase (EC 2.7.2.11). Genes: proB (Mpop_2987, B1ZFI9)
  L-glutamate + ATP = L-glutamyl 5-phosphate + ADP [RHEA:14877]

Sub-pathway: L-proline from L-glutamate 5-semialdehyde
Step 1 of 1: pyrroline-5-carboxylate reductase (EC 1.5.1.2). Genes: proC (Mpop_4024, B1ZBJ3)
  L-proline + NAD(+) = (S)-1-pyrroline-5-carboxylate + NADH + 2 H(+) [RHEA:14105]
  L-proline + NADP(+) = (S)-1-pyrroline-5-carboxylate + NADPH + 2 H(+) [RHEA:14109]
